(R)-mevalonate biosynthesis in Postia placenta MAD-698-R-SB12

Class: Metabolic intermediate biosynthesis. Proteins placed by automatic annotation (unreviewed entries).

Sub-pathway: (R)-mevalonate from acetyl-CoA
Step 3 of 3: hydroxymethylglutaryl-CoA reductase (NADPH) (EC 1.1.1.34). Genes: POSPLADRAFT_1169005 (A0A1X6N525)
  (R)-mevalonate + 2 NADP(+) + CoA = (3S)-3-hydroxy-3-methylglutaryl-CoA + 2 NADPH + 2 H(+) [RHEA:15989]
